# Providencia rettgeri FZB001

Carbohydrate-active enzymes of this genome, by CAZy family (locus or protein name [GenBank protein]).
Taxonomy ID: 587
Lineage: cellular organisms; Bacteria; Pseudomonadati; Pseudomonadota; Gammaproteobacteria; Enterobacterales; Morganellaceae; Providencia
Glycoside Hydrolases (GH) in 19 proteins; GlycosylTransferases (GT) in 31 proteins; Carbohydrate Esterases (CE) in 4 proteins; Auxiliary Activitys (AA) in 1 proteins; Carbohydrate-Binding Modules (CBM) in 3 proteins

GH3 (2): H9L31_07920 [QNP21770.1]; H9L31_19320 (NagZ) [QNP19990.1]
GH4 (1): H9L31_12325 [QNP18711.1]
GH23 (4): H9L31_20785 (MltF) [QNP20249.1]; H9L31_02830 (MltC) [QNP20838.1]; H9L31_03970 (SltY) [QNP21053.1]; H9L31_16085 [QNP19391.1]
GH23+CBM50+CBM50 (1): H9L31_03325 (MltD) [QNP20929.1]
GH24 (2): H9L31_04135 [QNP21085.1]; H9L31_21105 [QNP22441.1]
GH32 (1): H9L31_02115 [QNP20709.1]
GH38 (1): H9L31_13010 [QNP18826.1]
GH73 (1): H9L31_15135 (FlgJ) [QNP19214.1]
GH102 (1): H9L31_12105 (MltA) [QNP18668.1]
GH103 (1): H9L31_17495 [QNP19652.1]
GH105 (1): H9L31_05720 [QNP21366.1]
GH154 (1): H9L31_05655 [QNP21353.1]
GHnc (2): H9L31_05225 [QNP21282.1]; H9L31_19360 (MltG) [QNP19996.1]
GT2 (4): H9L31_07715 [QNP22296.1]; H9L31_00260 [QNP20367.1]; H9L31_04515 [QNP21151.1]; H9L31_16405 (ArnC) [QNP19449.1]
GT4 (2): H9L31_07605 [QNP22293.1]; H9L31_07580 [QNP21706.1]
GT8 (3): H9L31_07600 [QNP21710.1]; H9L31_07590 (WaaO) [QNP21708.1]; H9L31_00230 [QNP20361.1]
GT9 (3): H9L31_07630 (RfaC) [QNP22295.1]; H9L31_07635 (RfaF) [QNP21714.1]; H9L31_07575 (RfaQ) [QNP21705.1]
GT19 (1): H9L31_12265 (LpxB) [QNP18699.1]
GT25 (1): H9L31_00225 [QNP20360.1]
GT26 (1): H9L31_08570 (RffM) [QNP21883.1]
GT28 (1): H9L31_00835 (MurG) [QNP20470.1]
GT30 (1): H9L31_07620 (WaaA) [QNP21712.1]
GT51 (4): H9L31_20530 (PbpC) [QNP20201.1]; H9L31_06950 (MrcA) [QNP21590.1]; H9L31_01935 (MrcB) [QNP20677.1]; H9L31_11275 (MtgA) [QNP18517.1]
GT56 (1): H9L31_08560 [QNP21881.1]
GT83 (2): H9L31_05135 (ArnT) [QNP21264.1]; H9L31_16420 (ArnT) [QNP19452.1]
GT119 (2): H9L31_12530 (MrdB) [QNP18744.1]; H9L31_00840 (FtsW) [QNP20471.1]
GT120 (1): H9L31_08565 (WzyE) [QNP21882.1]
GT121 (1): H9L31_07595 (RfaL) [QNP21709.1]
GT129 (1): H9L31_07730 [QNP21732.1]
GTnc (2): H9L31_07735 [QNP21733.1]; H9L31_07725 [QNP21731.1]
CE9 (3): H9L31_05705 (NagA) [QNP21363.1]; H9L31_13085 (fragment) [QNP18839.1]; H9L31_12715 (NagA) [QNP18772.1]
CE11 (1): H9L31_00805 (LpxC) [QNP20464.1]
AA10 (1): H9L31_18090 [QNP22401.1]
CBM50 (2): H9L31_17360 (MepM) [QNP19625.1]; H9L31_02315 (NlpD) [QNP20747.1]